RNA biosynthesis > transcriptional regulation > GRF-GIF transcription factor complex
Elaeis guineensis, MapMan bin assignment (PLAZA 5.0)

Identifier: 15.5.50
Parent bin: RNA biosynthesis > transcriptional regulation
Child terms with annotated genes: RNA biosynthesis > transcriptional regulation > GRF-GIF transcription factor complex > component GRF (15); RNA biosynthesis > transcriptional regulation > GRF-GIF transcription factor complex > cofactor component GIF (4)

RNA biosynthesis > transcriptional regulation > GRF-GIF transcription factor complex > component GRF (15):
p5.00_sc00002_p0395, p5.00_sc00004_p0274, p5.00_sc00011_p0137, p5.00_sc00016_p0075, p5.00_sc00029_p0090, p5.00_sc00030_p0065, p5.00_sc00036_p0082, p5.00_sc00081_p0012, p5.00_sc00100_p0025, p5.00_sc00123_p0005, p5.00_sc00132_p0015, p5.00_sc00133_p0021, p5.00_sc00141_p0003, p5.00_sc00311_p0007, p5.00_sc04005_p0001

RNA biosynthesis > transcriptional regulation > GRF-GIF transcription factor complex > cofactor component GIF (4):
p5.00_sc00027_p0020 p5.00_sc00036_p0025 p5.00_sc00487_p0001 p5.00_sc00035_p0121
